One subsystem of AGORA2 Atopobium rimae ATCC 49626, a genome-scale metabolic model of Atopobium rimae ATCC 49626, version 2.01: 26 reactions and 18 genes.

- meso-2,6-Diaminoheptanedioate + H2O + NADP+ <-> H+ + L-2-Amino-6-oxopimelate + NADPH + Ammonium in the cytosol. Meso-diaminopimelate D-dehydrogenase (EC 1.4.1.16), encoded by 553184.4.309.peg.
- Dihydroneopterin -> 6-hydroxymethyl dihydropterin + glycolaldehyde in the cytosol. dihydroneopterin aldolase (EC 4.1.2.25), encoded by 553184.4.peg.1327.
- 6-hydroxymethyl dihydropterin + ATP -> 6-hydroxymethyl-dihydropterin pyrophosphate + AMP + H+ in the cytosol. 6-hydroxymethyl-dihydropterin pyrophosphokinase (EC 2.7.6.3), encoded by 553184.4.peg.823.
- 4-Aminobenzoate + 6-hydroxymethyl-dihydropterin pyrophosphate -> Dihydropteroate + Diphosphate in the cytosol. dihydropteroate synthase (EC 2.5.1.15), encoded by 553184.4.peg.823.
- ATP + Dihydropteroate + L-glutamate -> ADP + 7,8-Dihydrofolate + H+ + phosphate in the cytosol. dihydrofolate synthase (EC 6.3.2.12), encoded by 553184.4.51_11_19.peg.
- 7,8-Dihydrofolate + NADP+ <-> Folate + NADPH in the cytosol. dihydrofolate reductase (EC 1.5.1.3), encoded by g.2245.peg.1208.
- 7,8-Dihydrofolate + H+ + NADPH <-> NADP+ + 5,6,7,8-Tetrahydrofolate in the cytosol. Dihydrofolate Reductase (EC 1.5.1.3), encoded by 553184.4.57_12.peg.
- ATP + 4 L-glutamate + 5,6,7,8-Tetrahydrofolate -> pentaglutamyl folate (THF) + ADP + 3 H2O + H+ + phosphate in the cytosol. Folylpolyglutamate Synthetase (EC 6.3.2.17), encoded by 553184.4.peg.51.
- ATP + L-glutamate + 5,6,7,8-Tetrahydrofolate -> ADP + H+ + phosphate + Tetrahydrofolyl-[Glu](2) in the cytosol. TetrahydrofolateL-glutamate gamma-ligase (ADP-forming) (EC 6.3.2.17), encoded by 553184.4.51_11_19.peg.
- ATP + Formate + 5,6,7,8-Tetrahydrofolate -> 10-Formyltetrahydrofolate + ADP + phosphate in the cytosol. Formate-Tetrahydrofolate Ligase (EC 6.3.2.17), encoded by g.2245.peg.556.
- 10-Formyltetrahydrofolate + ATP + 4 L-glutamate -> 10-formyltetrahydrofolate-[Glu](5) + ADP + 3 H2O + H+ + phosphate in the cytosol. Folylpolyglutamate Synthetase (10Fthf) (EC 6.3.2.17), encoded by g.2245.peg.222 and g.2245.peg.222.
- H2O + 5,10-Methenyltetrahydrofolate <-> 10-Formyltetrahydrofolate + H+ in the cytosol. Methenyltetrahydrofolate Cyclohydrolase (EC 3.5.4.9), encoded by g.2245.peg.556 or (g.2245.peg.489 and g.2245.peg.489).
- 5-Formiminotetrahydrofolate + L-glutamate <-> N-Formimidoyl-L-glutamate + H+ + 5,6,7,8-Tetrahydrofolate in the cytosol. Glutamate formiminotransferase (EC 2.1.2.5) @ Glutamate formyltransferase, encoded by g.2245.peg.768.
- Glycine + NAD+ + 5,6,7,8-Tetrahydrofolate -> CO2 + 5,10-Methylenetetrahydrofolate + NADH + Ammonium in the cytosol. Glycine Cleavage System (EC 2.1.2.10), encoded by g.2245.peg.1067.
- 5-Methyltetrahydrofolate + NADP+ <-> 2 H+ + 5,10-Methylenetetrahydrofolate + NADPH in the cytosol. methylenetetrahydrofolate reductase NADPH2 (EC 1.5.1.20), no gene assigned.
- 5,10-Methylenetetrahydrofolate + NADP+ <-> 5,10-Methenyltetrahydrofolate + NADPH in the cytosol. Methylenetetrahydrofolate Dehydrogenase (NADP) (EC 1.5.1.5), encoded by g.2245.peg.489 and g.2245.peg.489.
- 5-formyltetrahydrofolate(2-) + H+ <-> H2O + 5,10-Methenyltetrahydrofolate in the cytosol. aminomethyltransferase, encoded by g.2245.peg.1067.
- 5-Formiminotetrahydrofolate + 2 H+ <-> 5,10-Methenyltetrahydrofolate + Ammonium in the cytosol. Formiminotetrahydrofolate Cyclodeaminase (Ec 4.3.1.4) (EC 3.2.1.18), encoded by g.2245.peg.138.
- 2-Amino-4-hydroxy-6-hydroxymethyl-7,8-dihydropteridine + 4-Aminobenzoate -> Dihydropteroate + H2O in the cytosol. dihydropteroate synthase (EC 2.5.1.15), encoded by g.2245.peg.1351.
- 5-formyltetrahydrofolate(2-) + ATP -> ADP + 5,10-Methenyltetrahydrofolate + phosphate in the cytosol. 5-Formethyltetrahydrofolate Cyclo-Ligase (EC 6.3.3.2), encoded by g.2245.peg.550.
- 2-Amino-4-hydroxy-6-hydroxymethyl-7,8-dihydropteridine + ATP -> 2-Amino-4-hydroxy-6-hydroxymethyl-7,8-dihydropteridine diphosphate + AMP + H+ in the cytosol. 2-amino-4-hydroxy-6-hydroxymethyldihydropteridine diphosphokinase (EC 2.7.6.3), encoded by 553184.4.823.peg.
- 2-Amino-4-hydroxy-6-hydroxymethyl-7,8-dihydropteridine diphosphate + 4-Aminobenzoate -> Dihydropteroate + Diphosphate in the cytosol. dihydropteroate synthase (EC 2.5.1.15), encoded by 553184.4.823.peg.
- GTP + H2O -> Formamidopyrimidine nucleoside triphosphate in the cytosol. GTP 7, 8-8, 9-Dihydrolase (EC 3.5.4.16), encoded by g.2245.peg.877 or g.2245.peg.404.
- Formamidopyrimidine nucleoside triphosphate + H2O -> 2,5-Diaminopyrimidine nucleoside triphosphate + Formate + H+ in the cytosol. Formamidopyrimidine Nucleoside Triphosphate 7, 8-8, 9-Dihydrolase (EC 3.5.4.16), encoded by g.2245.peg.877 or g.2245.peg.404.
- 2,5-Diaminopyrimidine nucleoside triphosphate -> 2,5-Diamino-6-(5-triphosphoryl-3,4-trihydroxy-2-oxopentyl)- amino-4-oxopyrimidine in the cytosol. GTP 7, 8-8, 9-Dihydrolase (EC 3.5.4.16), encoded by g.2245.peg.877 or g.2245.peg.404.
- 7,8-dihydroneopterin 3-triphosphate(4-) + H2O -> 2,5-Diamino-6-(5-triphosphoryl-3,4-trihydroxy-2-oxopentyl)- amino-4-oxopyrimidine in the cytosol. 2-Amino-4-Hydroxy-6- (Erythro-1, 2, 3-Trihydroxypropyl) Dihydropteridine Triphosphate 7, 8-8, 9-Dihydrolase (EC 3.5.4.16), encoded by g.2245.peg.877 or g.2245.peg.404.

Genes: 553184.4.309.peg, g.2245.peg.1208, 553184.4.57_12.peg, 553184.4.51_11_19.peg, 553184.4.peg.1327, g.2245.peg.1351, 553184.4.peg.823, 553184.4.823.peg, g.2245.peg.1067, g.2245.peg.138, 553184.4.peg.51, g.2245.peg.222, g.2245.peg.550, g.2245.peg.556, g.2245.peg.768, g.2245.peg.489, g.2245.peg.877, g.2245.peg.404

Subsystem: Folate metabolism